Organism: Sodiomyces alkalinus F11. Proteins placed by automatic annotation (unreviewed entries).

Other members. Genes: SODALDRAFT_329209 (A0A3N2PKE7)

Pathway: D-xylose degradation (carbohydrate metabolism) in Sodiomyces alkalinus F11.
